EMBL GEMs Pseudomonas litoralis 2SM5: Methionine Metabolism
Organism: Pseudomonas litoralis 2SM5
14 reactions and 14 genes.
The model file names no subsystems; reactions are grouped by the subsystem or pathway that their identifiers have in BiGG, VMH, KEGG or MetaCyc, so a group may be only a fragment of its pathway.

1. Cystathionine b-lyase, EC 4.4.1.8
   L-Cystathionine + H2O → L-Homocysteine + Ammonium + Pyruvate  (cytosol)
   Genes: WP_090273062.1

2. Adenosylhomocysteinase, EC 3.3.1.1
   S-Adenosyl-L-homocysteine + H2O ⇌ Adenosine + L-Homocysteine  (cytosol)
   Genes: WP_090274263.1

3. Methionine synthase, EC 2.1.1.13
   5-Methyltetrahydrofolate + L-Homocysteine → H+ + L-Methionine + 5,6,7,8-Tetrahydrofolate  (cytosol)
   Genes: WP_090271952.1 or WP_090272534.1

4. Methionine adenosyltransferase, EC 2.5.1.6
   ATP + H2O + L-Methionine → S-Adenosyl-L-methionine + Phosphate + Diphosphate  (cytosol)
   Genes: WP_090274259.1

5. Cytosine 5 methyltransferase, EC 2.1.1.37
   S-Adenosyl-L-methionine + Cytosine ⇌ S-Adenosyl-L-homocysteine + H+ + 5-Methylcytosine  (cytosol)

6. S-adenosylhomocysteine nucleosidase, EC 3.2.2.9
   S-Adenosyl-L-homocysteine + H2O → Adenine + S-Ribosyl-L-homocysteine  (cytosol)
   Genes: WP_090276122.1

7. Methionine g lyase, EC 4.4.1.11
   H2O + L-Methionine → 2-Oxobutanoate + Ammonium + Methanethiol  (cytosol)
   Genes: WP_090273062.1

8. Methionine oxidation (spontaneous)
   Hydrogen peroxide + L-Methionine → H2O + L-Methionine Sulfoxide  (cytosol)
   Genes: none (spontaneous)

9. L-methionine-S-oxide reductase, EC 1.8.4.14
   L-Methionine Sulfoxide + Reduced thioredoxin → H2O + L-Methionine + Oxidized thioredoxin  (cytosol)
   Genes: (WP_090274082.1 and WP_090274636.1) or (WP_090274082.1 and WP_090275913.1) or (WP_090274082.1 and WP_090276163.1)

10. Methionine oxidation 2 (spontaneous)
   Hydrogen peroxide + L-Methionine → H2O + L-methionine-R-sulfoxide  (cytosol)
   Genes: none (spontaneous)

11. L-methionine-R-sulfoxide reductase, EC 1.8.4.14
   L-methionine-R-sulfoxide + Reduced thioredoxin → H2O + L-Methionine + Oxidized thioredoxin  (cytosol)
   Genes: WP_090273159.1 or (WP_090273159.1 and WP_090274636.1) or (WP_090273159.1 and WP_090275913.1) or (WP_090273159.1 and WP_090276163.1)

12. METS, EC 2.1.1.13
   5-Methyltetrahydrofolate + L-Homocysteine → L-Methionine + 5,6,7,8-Tetrahydrofolate  (cytosol)
   Genes: WP_090271952.1

13. Homoserine O trans acetylase, EC 2.3.1.31
   Acetyl-CoA + L-Homoserine ⇌ CoA + O Acetyl L homoserine  (cytosol)
   Genes: WP_090275646.1 and WP_090276660.1

14. O acetylhomoserine  thiol  lyase, EC 2.5.1.49
   Hydrogen sulfide + O Acetyl L homoserine → Acetate + H+ + L-Homocysteine  (cytosol)
   Genes: WP_090274375.1

Genes: WP_090274263.1, WP_090276122.1, WP_090274375.1, WP_090273062.1, WP_090275646.1, WP_090276660.1, WP_090274259.1, WP_090271952.1, WP_090272534.1, WP_090274082.1, WP_090274636.1, WP_090275913.1, WP_090276163.1, WP_090273159.1